One subsystem of AGORA2 Enterococcus faecalis ERR2230117, a genome-scale metabolic model of Enterococcus faecalis ERR2230117, version 2.01: 4 reactions and 4 genes.

reaction | equation | compartment | EC | gene rule | PMID
Acetoacetyl Coenzyme A:Acetate Coa-Transferase | Acetoacetate + ATP + Coenzyme A -> Acetoacetyl-CoA + AMP + Diphosphate | cytosol | 6.2.1.16 | ERR2230117.contigs.RAST.CDS.1245 and unknown gene | -
2-Oxobutanoate formate lyase | 2-Oxobutanoate + Coenzyme A -> Formate + Propanoyl-CoA | cytosol | 2.3.1.54 | ERR2230117.contigs.RAST.CDS.2035 | -
Phosphate acetyltransferase | hydrogenphosphate + Propanoyl-CoA -> Coenzyme A + Propanoyl phosphate | cytosol | 2.3.1.8 | ERR2230117.contigs.RAST.CDS.654 | -
Propionate kinase | ADP + Propanoyl phosphate <-> ATP + Propionate | cytosol | 2.7.2.1 | ERR2230117.contigs.RAST.CDS.2204 | -

Genes: ERR2230117.contigs.RAST.CDS.1245, ERR2230117.contigs.RAST.CDS.2035, ERR2230117.contigs.RAST.CDS.2204, ERR2230117.contigs.RAST.CDS.654

Subsystem: Propanoate metabolism